Sphingolipid metabolism in Megaselia scalaris

Class: Lipid metabolism. Proteins placed by automatic annotation (unreviewed entries).

Other members. Genes: MESCA012000 (T1H5L7)
